Regulon: 919313 targets
Species: Arabidopsis lyrata
Database: PlantRegMap
Method: promoter scan with the factor's binding motif, no further support

Genes with the motif in their promoter (148):
890529, 487251, 935443, 919203, 333305, 897428, 928299, 479634, 494696, 491551, 887862, 482889, 906322, 321574, 477093, 950944, 943568, 915279, 496826, 358384, 933471, 919325, 483558, 931230, 937305,
907024, 926802, 325654, 939698, 484790, 923492, 338601, 470566, 486004, 492529, 341820, 477131, 949144, 470748, 486705, 486904, 471638, 312255, 486005, 330947, 901240, 931687, 479008, 495747, 471418,
924128, 342831, 359781, 891216, 478702, 926495, 891380, 494910, 487217, 470751, 948166, 949269, 930777, 477305, 899693, 347673, 928283, 950962, 493277, 486519, 492954, 471666, 474706, 345468, 930715,
494988, 312479, 898793, 895898, 940372, 473310, 482098, 933764, 927692, 915077, 479372, 931112, 939294, 934882, 915474, 887864, 349109, 496724, 359101, 915451, 476305, 479716, 933859, 491582, 485431,
905222, 939036, 490916, 936795, 933860, 916212, 478225, 947538, 897300, 471741, 949914, 486031, 923310, 352548, 936118, 932844, 891035, 915326, 924050, 313252, 478226, 920075, 889850, 484907, 928634,
331046, 496993, 485383, 948578, 311587, 478704, 479855, 493181, 494868, 485730, 942539, 927927, 907815, 486060, 472667, 486114, 331132, 949548, 897669, 473428, 951814, 936814, 490602
